Pathway: Nitrogen metabolism - Strigops habroptila (Kakapo)
KEGG pathway shab00910
Organism: Strigops habroptila (Kakapo) (Eukaryotes > Animals > Birds > Psittaciformes)
Derived from the reference map by orthology, which does not show that the pathway is active here.
Class: Metabolism > Energy metabolism

## Reactions
Ammonia => Carbamoyl phosphate. 2 ATP + Ammonia + CO2 + H2O <=> 2 ADP + Orthophosphate + Carbamoyl phosphate (R00149, EC 6.3.4.16). Catalysed by carbamoyl-phosphate synthase (ammonia): CPS1 (115608976).
Ammonia => L-Glutamine. ATP + L-Glutamate + Ammonia <=> ADP + Orthophosphate + L-Glutamine (R00253, EC 6.3.1.2). Catalysed by glutamine synthetase: GLUL (115611876), 115617083.
L-Glutamate <=> Ammonia. L-Glutamate + NAD+ + H2O <=> 2-Oxoglutarate + Ammonia + NADH + H+ (R00243, EC 1.4.1.3). Catalysed by glutamate dehydrogenase (NAD(P)+): GLUD1 (115609066), 115615579.
L-Glutamate <=> Ammonia. L-Glutamate + NADP+ + H2O <=> 2-Oxoglutarate + Ammonia + NADPH + H+ (R00248, EC 1.4.1.3). Catalysed by glutamate dehydrogenase (NAD(P)+): GLUD1, 115615579.
CO2 => HCO3-. HCO3- + H+ <=> CO2 + H2O (R10092, EC 4.2.1.1). Catalysed by carbonic anhydrase: CA7 (115600640), CA12 (115612580), CA9 (115619811); carbonic anhydrase 2: 115619372; carbonic anhydrase 4: CA4 (115602053).
